One subsystem of AGORA2 Halococcus morrhuae DSM1307, a genome-scale metabolic model of Halococcus morrhuae DSM1307, version 2.01: 58 reactions and 23 genes.
Reactions are grouped by the subsystem they have in other AGORA2 strains.

- 3-Oxodecanoyl-[acyl-carrier protein] + H+ + NADPH <=> (R)-3-Hydroxydecanoyl-[acyl-carrier protein] + NADP+ in the cytoplasm. 3-oxoacyl-[acyl-carrier-protein] reductase (n-C10:0) (EC 1.1.1.100), encoded by g.224181.CDS.2328 or g.224181.CDS.282 or g.224181.CDS.682 or g.224181.CDS.2383 or g.224181.CDS.2268 or g.224181.CDS.1431 or g.224181.CDS.428 or g.224181.CDS.467 or g.224181.CDS.2263.
- 10-methyl-3-oxo-undecanoyl-ACP + H+ + NADPH <=> 10-methyl-3-hydroxy-undecanoyl-ACP + NADP+ in the cytoplasm. 10-methyl-3-oxo-undecanoyl-ACPNADP+ oxidoreductase (EC 1.1.1.100), encoded by g.224181.CDS.682 or g.224181.CDS.2383 or g.224181.CDS.2268 or g.224181.CDS.1431 or g.224181.CDS.282 or g.224181.CDS.2328 or g.224181.CDS.467 or g.224181.CDS.2263 or g.224181.CDS.428.
- 10-methyl-3-oxo-dodecanoyl-ACP + H+ + NADPH <=> 10-methyl-3-hydroxy-dodecanoyl-ACP + NADP+ in the cytoplasm. 10-methyl-3-oxo-dodecanoyl-ACPNADP+ oxidoreductase (EC 1.1.1.100), encoded by g.224181.CDS.428 or g.224181.CDS.2263 or g.224181.CDS.467 or g.224181.CDS.2328 or g.224181.CDS.282 or g.224181.CDS.2268 or g.224181.CDS.1431 or g.224181.CDS.682 or g.224181.CDS.2383.
- 11-methyl-3-oxo-dodecanoyl-ACP + H+ + NADPH <=> 11-methyl-3-hydroxy-dodecanoyl-ACP + NADP+ in the cytoplasm. 11-methyl-3-oxo-dodecanoyl-ACPNADP+ oxidoreductase (EC 1.1.1.100), encoded by g.224181.CDS.428 or g.224181.CDS.2263 or g.224181.CDS.467 or g.224181.CDS.282 or g.224181.CDS.2328 or g.224181.CDS.2268 or g.224181.CDS.1431 or g.224181.CDS.682 or g.224181.CDS.2383.
- 3-Oxododecanoyl-[acyl-carrier protein] + H+ + NADPH <=> (R)-3-Hydroxydodecanoyl-[acyl-carrier protein] + NADP+ in the cytoplasm. 3-oxoacyl-[acyl-carrier-protein] reductase (n-C12:0) (EC 1.1.1.100), encoded by g.224181.CDS.2268 or g.224181.CDS.1431 or g.224181.CDS.682 or g.224181.CDS.2383 or g.224181.CDS.282 or g.224181.CDS.2328 or g.224181.CDS.2263 or g.224181.CDS.467 or g.224181.CDS.428.
- 12-methyl-3-oxo-tridecanoyl-ACP + H+ + NADPH <=> 12-methyl-3-hydroxy-tridecanoyl-ACP + NADP+ in the cytoplasm. 12-methyl-3-oxo-tridecanoyl-ACPNADP+ oxidoreductase (EC 1.1.1.100), encoded by g.224181.CDS.282 or g.224181.CDS.2328 or g.224181.CDS.1431 or g.224181.CDS.2268 or g.224181.CDS.2383 or g.224181.CDS.682 or g.224181.CDS.428 or g.224181.CDS.2263 or g.224181.CDS.467.
- 12-methyl-3-oxo-tetra-decanoyl-ACP + H+ + NADPH <=> 12-methyl-3-hydroxy-tetra-decanoyl-ACP + NADP+ in the cytoplasm. 12-methyl-3-oxo-tetra-decanoyl-ACPNADP+ oxidoreductase (EC 1.1.1.100), encoded by g.224181.CDS.467 or g.224181.CDS.2263 or g.224181.CDS.428 or g.224181.CDS.2383 or g.224181.CDS.682 or g.224181.CDS.1431 or g.224181.CDS.2268 or g.224181.CDS.2328 or g.224181.CDS.282.
- 13-methyl-3-oxo-tetra-decanoyl-ACP + H+ + NADPH <=> 13-methyl-3-hydroxy-tetra-decanoyl-ACP + NADP+ in the cytoplasm. 13-methyl-3-oxo-tetra-decanoyl-ACPNADP+ oxidoreductase (EC 1.1.1.100), encoded by g.224181.CDS.282 or g.224181.CDS.2328 or g.224181.CDS.2268 or g.224181.CDS.1431 or g.224181.CDS.682 or g.224181.CDS.2383 or g.224181.CDS.428 or g.224181.CDS.2263 or g.224181.CDS.467.
- 3-Oxotetradecanoyl-[acyl-carrier protein] + H+ + NADPH <=> (R)-3-Hydroxytetradecanoyl-[acyl-carrier protein] + NADP+ in the cytoplasm. 3-oxoacyl-[acyl-carrier-protein] reductase (n-C14:0) (EC 1.1.1.100), encoded by g.224181.CDS.467 or g.224181.CDS.2263 or g.224181.CDS.428 or g.224181.CDS.2383 or g.224181.CDS.682 or g.224181.CDS.1431 or g.224181.CDS.2268 or g.224181.CDS.282 or g.224181.CDS.2328.
- 14-methyl-3-oxo-pentadecanoyl-ACP + H+ + NADPH <=> 14-methyl-3-hydroxy-pentadecanoyl-ACP + NADP+ in the cytoplasm. 14-methyl-3-oxo-pentadecanoyl-ACPNADP+ oxidoreductase (EC 1.1.1.100), encoded by g.224181.CDS.2263 or g.224181.CDS.467 or g.224181.CDS.428 or g.224181.CDS.2268 or g.224181.CDS.1431 or g.224181.CDS.682 or g.224181.CDS.2383 or g.224181.CDS.282 or g.224181.CDS.2328.
- 14-methyl-3-oxo-hexa-decanoyl-ACP + H+ + NADPH <=> 14-methyl-3-hydroxy-hexa-decanoyl-ACP + NADP+ in the cytoplasm. 14-methyl-3-oxo-hexa-decanoyl-ACPNADP+ oxidoreductase (EC 1.1.1.100), encoded by g.224181.CDS.428 or g.224181.CDS.467 or g.224181.CDS.2263 or g.224181.CDS.282 or g.224181.CDS.2328 or g.224181.CDS.2383 or g.224181.CDS.682 or g.224181.CDS.1431 or g.224181.CDS.2268.
- 15-methyl-3-oxo-hexa-decanoyl-ACP + H+ + NADPH <=> 15-methyl-3-hydroxy-hexa-decanoyl-ACP + NADP+ in the cytoplasm. 15-methyl-3-oxo-hexa-decanoyl-ACPNADP+ oxidoreductase (EC 1.1.1.100), encoded by g.224181.CDS.682 or g.224181.CDS.2383 or g.224181.CDS.2268 or g.224181.CDS.1431 or g.224181.CDS.282 or g.224181.CDS.2328 or g.224181.CDS.467 or g.224181.CDS.2263 or g.224181.CDS.428.
- 3-Oxohexadecanoyl-[acyl-carrier protein] + H+ + NADPH <=> R-3-hydroxypalmitoyl-[acyl-carrier protein] + NADP+ in the cytoplasm. 3-oxoacyl-[acyl-carrier-protein] reductase (n-C16:0) (EC 1.1.1.100), encoded by g.224181.CDS.467 or g.224181.CDS.2263 or g.224181.CDS.428 or g.224181.CDS.2383 or g.224181.CDS.682 or g.224181.CDS.1431 or g.224181.CDS.2268 or g.224181.CDS.2328 or g.224181.CDS.282.
- 3-Oxooctadecanoyl-[acyl-carrier protein] + H+ + NADPH <=> (R)-3-Hydroxyoctadecanoyl-[acyl-carrier protein] + NADP+ in the cytoplasm. 3-oxoacyl-[acyl-carrier-protein] reductase (n-C18:0) (EC 1.1.1.100), encoded by g.224181.CDS.2268 or g.224181.CDS.1431 or g.224181.CDS.682 or g.224181.CDS.2383 or g.224181.CDS.282 or g.224181.CDS.2328 or g.224181.CDS.2263 or g.224181.CDS.467 or g.224181.CDS.428.
- Acetoacetyl-ACP + H+ + NADPH <=> (3R)-3-Hydroxyacyl-[acyl-carrier protein] + NADP+ in the cytoplasm. 3-oxoacyl-[acyl-carrier-protein] reductase (n-C4:0) (EC 1.1.1.100), encoded by g.224181.CDS.467 or g.224181.CDS.2263 or g.224181.CDS.428 or g.224181.CDS.2383 or g.224181.CDS.682 or g.224181.CDS.1431 or g.224181.CDS.2268 or g.224181.CDS.282 or g.224181.CDS.2328.
- 4-methyl-3-oxo-pentanoyl-ACP + H+ + NADPH <=> 4-methyl-3-hydroxy-pentanoyl-ACP + NADP+ in the cytoplasm. 4-methyl-3-oxo-pentanoyl-ACPNADP+ oxidoreductase (EC 1.1.1.100), encoded by g.224181.CDS.2328 or g.224181.CDS.282 or g.224181.CDS.1431 or g.224181.CDS.2268 or g.224181.CDS.2383 or g.224181.CDS.682 or g.224181.CDS.428 or g.224181.CDS.2263 or g.224181.CDS.467.
- 4-methyl-3-oxo-hexanoyl-ACP + H+ + NADPH <=> 4-methyl-3-hydroxy-hexanoyl-ACP + NADP+ in the cytoplasm. 4-methyl-3-oxo-hexanoyl-ACPNADP+ oxidoreductase (EC 1.1.1.100), encoded by g.224181.CDS.282 or g.224181.CDS.2328 or g.224181.CDS.1431 or g.224181.CDS.2268 or g.224181.CDS.2383 or g.224181.CDS.682 or g.224181.CDS.428 or g.224181.CDS.2263 or g.224181.CDS.467.
- 5-methyl-3-oxo-hexanoyl-ACP + H+ + NADPH <=> 5-methyl-3-hydroxy-hexanoyl-ACP + NADP+ in the cytoplasm. 5-methyl-3-oxo-hexanoyl-ACPNADP+ oxidoreductase (EC 1.1.1.100), encoded by g.224181.CDS.2263 or g.224181.CDS.467 or g.224181.CDS.428 or g.224181.CDS.1431 or g.224181.CDS.2268 or g.224181.CDS.2383 or g.224181.CDS.682 or g.224181.CDS.282 or g.224181.CDS.2328.
- 3-Oxohexanoyl-[acyl-carrier protein] + H+ + NADPH <=> (R)-3-Hydroxyhexanoyl-[acyl-carrier protein] + NADP+ in the cytoplasm. 3-oxoacyl-[acyl-carrier-protein] reductase (n-C6:0) (EC 1.1.1.100), encoded by g.224181.CDS.428 or g.224181.CDS.467 or g.224181.CDS.2263 or g.224181.CDS.2328 or g.224181.CDS.282 or g.224181.CDS.682 or g.224181.CDS.2383 or g.224181.CDS.2268 or g.224181.CDS.1431.
- 6-methyl-3-oxo-heptanoyl-ACP + H+ + NADPH <=> 6-methyl-3-hydroxy-heptanoyl-ACP + NADP+ in the cytoplasm. 6-methyl-3-oxo-heptanoyl-ACPNADP+ oxidoreductase (EC 1.1.1.100), encoded by g.224181.CDS.282 or g.224181.CDS.2328 or g.224181.CDS.682 or g.224181.CDS.2383 or g.224181.CDS.2268 or g.224181.CDS.1431 or g.224181.CDS.428 or g.224181.CDS.467 or g.224181.CDS.2263.
- 6-methyl-3-oxo-octanoyl-ACP + H+ + NADPH <=> 6-methyl-3-hydroxy-octanoyl-ACP + NADP+ in the cytoplasm. 6-methyl-3-oxo-octanoyl-ACPNADP+ oxidoreductase (EC 1.1.1.100), encoded by g.224181.CDS.428 or g.224181.CDS.467 or g.224181.CDS.2263 or g.224181.CDS.2328 or g.224181.CDS.282 or g.224181.CDS.682 or g.224181.CDS.2383 or g.224181.CDS.2268 or g.224181.CDS.1431.
- 7-methyl-3-oxo-octanoyl-ACP + H+ + NADPH <=> 7-methyl-3-hydroxy-octanoyl-ACP + NADP+ in the cytoplasm. 7-methyl-3-oxo-octanoyl-ACPNADP+ oxidoreductase (EC 1.1.1.100), encoded by g.224181.CDS.2263 or g.224181.CDS.467 or g.224181.CDS.428 or g.224181.CDS.2268 or g.224181.CDS.1431 or g.224181.CDS.682 or g.224181.CDS.2383 or g.224181.CDS.282 or g.224181.CDS.2328.
- 3-Oxooctanoyl-[acyl-carrier protein] + H+ + NADPH <=> (R)-3-Hydroxyoctanoyl-[acyl-carrier protein] + NADP+ in the cytoplasm. 3-oxoacyl-[acyl-carrier-protein] reductase (n-C8:0) (EC 1.1.1.100), encoded by g.224181.CDS.428 or g.224181.CDS.2263 or g.224181.CDS.467 or g.224181.CDS.282 or g.224181.CDS.2328 or g.224181.CDS.2268 or g.224181.CDS.1431 or g.224181.CDS.682 or g.224181.CDS.2383.
- 8-methyl-3-oxo-decanoyl-ACP + H+ + NADPH <=> 8-methyl-3-hydroxy-decanoyl-ACP + NADP+ in the cytoplasm. 8-methyl-3-oxo-decanoyl-ACPNADP+ oxidoreductase (EC 1.1.1.100), encoded by g.224181.CDS.428 or g.224181.CDS.467 or g.224181.CDS.2263 or g.224181.CDS.2328 or g.224181.CDS.282 or g.224181.CDS.682 or g.224181.CDS.2383 or g.224181.CDS.2268 or g.224181.CDS.1431.
- 8-methyl-3-oxo-nonanoyl-ACP + H+ + NADPH <=> 8-methyl-3-hydroxy-nonanoyl-ACP + NADP+ in the cytoplasm. 8-methyl-3-oxo-nonanoyl-ACPNADP+ oxidoreductase (EC 1.1.1.100), encoded by g.224181.CDS.428 or g.224181.CDS.467 or g.224181.CDS.2263 or g.224181.CDS.2328 or g.224181.CDS.282 or g.224181.CDS.2383 or g.224181.CDS.682 or g.224181.CDS.1431 or g.224181.CDS.2268.
- 9-methyl-3-oxo-decanoyl-ACP + H+ + NADPH <=> 9-methyl-3-hydroxy-decanoyl-ACP + NADP+ in the cytoplasm. 9-methyl-3-oxo-decanoyl-ACPNADP+ oxidoreductase (EC 1.1.1.100), encoded by g.224181.CDS.467 or g.224181.CDS.2263 or g.224181.CDS.428 or g.224181.CDS.2383 or g.224181.CDS.682 or g.224181.CDS.1431 or g.224181.CDS.2268 or g.224181.CDS.282 or g.224181.CDS.2328.
- cis-dec-3-enoyl-[acyl-carrier protein] (n-C10:1) + H+ + Malonyl-[acyl-carrier protein] => 3-oxo-cis-dodec-5-enoyl-[acyl-carrier protein] + acyl carrier protein + CO2 in the cytoplasm. 3-oxoacyl-[acyl-carrier-protein] synthase (n-C12:1) (EC 2.3.1.41), no gene assigned.
- cis-dodec-5-enoyl-[acyl-carrier protein] (n-C12:1) + H+ + Malonyl-[acyl-carrier protein] => 3-oxo-cis-myristol-7-eoyl-[acyl-carrier protein] + acyl carrier protein + CO2 in the cytoplasm. 3-oxoacyl-[acyl-carrier-protein] synthase (n-C14:1) (EC 2.3.1.41), no gene assigned.
- H+ + Malonyl-[acyl-carrier protein] + cis-tetradec-7-enoyl-[acyl-carrier protein] (n-C14:1) => 3-oxo-cis-palm-9-eoyl-[acyl-carrier protein] + acyl carrier protein + CO2 in the cytoplasm. 3-oxoacyl-[acyl-carrier-protein] synthase (n-C16:1) (EC 2.3.1.41), no gene assigned.
- H+ + cis-hexadec-9-enoyl-[acyl-carrier protein] (n-C16:1) + Malonyl-[acyl-carrier protein] => 3-oxo-cis-vacc-11-enoyl-[acyl-carrier protein] + acyl carrier protein + CO2 in the cytoplasm. 3-oxoacyl-[acyl-carrier-protein] synthase (n-C18:1) (EC 2.3.1.41), no gene assigned.
- 2-Methylprop-2-enoyl-CoA + H2O => (S)-3-Hydroxyisobutyryl-CoA in the cytoplasm. 3-hydroxyacyl-CoA dehydratase (3-hydroxyisobutyryl-CoA) (EC 4.2.1.17), encoded by g.224181.CDS.1792 or g.224181.CDS.177 or g.224181.CDS.2241 or g.224181.CDS.1200.
- 2-methylcrotonoyl-CoA(4-) + H2O <=> (2S,3S)-3-hydroxy-2-methylbutanoyl-CoA(4-) in the cytoplasm. 2-Methylprop-2-enoyl-CoA (2-Methylbut-2-enoyl-CoA) (EC 4.2.1.17), encoded by g.224181.CDS.1200 or g.224181.CDS.1792 or g.224181.CDS.177 or g.224181.CDS.2241.
- (2S,3S)-3-hydroxy-2-methylbutanoyl-CoA(4-) + NAD+ <=> 2-methylacetoacetyl-CoA(4-) + H+ + NADH in the cytoplasm. 3-hydroxyacyl-CoA dehydrogenase (2-Methylacetoacetyl-CoA) (EC 1.1.1.35), encoded by ((g.224181.CDS.2133 or g.224181.CDS.2277 or g.224181.CDS.793 or g.224181.CDS.238) and unknown gene) or g.224181.CDS.2133 or g.224181.CDS.2277 or g.224181.CDS.793 or g.224181.CDS.238.
- ATP + CoA + tetradecanoate (n-C14:0) <=> AMP + Diphosphate + Tetradecanoyl-CoA (n-C14:0CoA) in the cytoplasm. fatty-acid--CoA ligase (tetradecanoate), encoded by g.224181.CDS.2008 or g.224181.CDS.2874 or g.224181.CDS.915 or g.224181.CDS.56 or g.224181.CDS.2767 or g.224181.CDS.1361.
- ATP + CoA + Hexadecanoate (n-C16:0) => AMP + Palmitoyl-CoA (n-C16:0CoA) + Diphosphate in the cytoplasm. C160 Fatty Acid Activation (EC 6.2.1.3), encoded by g.224181.CDS.56 or g.224181.CDS.1361 or g.224181.CDS.2767 or g.224181.CDS.915 or g.224181.CDS.2008 or g.224181.CDS.2874.
- ATP + CoA + Hexadecenoate (n-C16:1) <=> AMP + Hexadecenoyl-CoA (n-C16:1CoA) + Diphosphate in the cytoplasm. Fatty-Acid- Coenzyme A Ligase (Hexadecenoate), encoded by g.224181.CDS.2767 or g.224181.CDS.1361 or g.224181.CDS.56 or g.224181.CDS.915 or g.224181.CDS.2008 or g.224181.CDS.2874.
- ATP + CoA + octadecanoate (n-C18:0) => AMP + Diphosphate + Stearoyl-CoA (n-C18:0CoA) in the cytoplasm. C180 Fatty Acid Activation (EC 6.2.1.3), encoded by g.224181.CDS.2008 or g.224181.CDS.2874 or g.224181.CDS.915 or g.224181.CDS.2767 or g.224181.CDS.1361 or g.224181.CDS.56.
- ATP + CoA + octadecenoate (n-C18:1) => AMP + Octadecenoyl-CoA (n-C18:1CoA) + Diphosphate in the cytoplasm. C181 Fatty Acid Activation (EC 6.2.1.3), encoded by g.224181.CDS.2874 or g.224181.CDS.2008 or g.224181.CDS.915 or g.224181.CDS.1361 or g.224181.CDS.2767 or g.224181.CDS.56.
- ATP + CoA + Fatty acid (Anteiso-C15:0) <=> fa4coa,Anteiso-C15:0 CoA Anteisopentadecanoyl-CoA + AMP + Diphosphate in the cytoplasm. fatty-acid--CoA ligase (ANTEISO15) (EC 6.2.1.3), encoded by g.224181.CDS.915 or g.224181.CDS.2008 or g.224181.CDS.2874 or g.224181.CDS.2767 or g.224181.CDS.1361 or g.224181.CDS.56.
- ATP + CoA + Fatty acid (Anteiso-C17:0) <=> fa12coa,Anteiso-C17:0 CoA Anteisoheptadecanoyl-CoA + AMP + Diphosphate in the cytoplasm. fatty-acid--CoA ligase (ANTEISO17) (EC 6.2.1.3), encoded by g.224181.CDS.2008 or g.224181.CDS.915 or g.224181.CDS.2874 or g.224181.CDS.2767 or g.224181.CDS.1361 or g.224181.CDS.56.
- ATP + CoA + Fatty acid (Iso-C14:0) <=> AMP + fa1coa,Iso-C14:0 CoA Isotetradecanoyl-CoA + Diphosphate in the cytoplasm. fatty-acid--CoA ligase (ISO14) (EC 6.2.1.3), encoded by g.224181.CDS.2008 or g.224181.CDS.2874 or g.224181.CDS.915 or g.224181.CDS.56 or g.224181.CDS.2767 or g.224181.CDS.1361.
- ATP + CoA + Fatty acid (Iso-C15:0) <=> AMP + fa3coa,Iso-C15:0 CoA Isopentadecanoyl-CoA + Diphosphate in the cytoplasm. fatty-acid--CoA ligase (ISO15) (EC 6.2.1.3), encoded by g.224181.CDS.2008 or g.224181.CDS.915 or g.224181.CDS.2874 or g.224181.CDS.2767 or g.224181.CDS.1361 or g.224181.CDS.56.
- ATP + CoA + Fatty acid (iso-C16:0) <=> AMP + fa6coa,Iso-C16:0 CoA Isohexadecanoyl-CoA + Diphosphate in the cytoplasm. fatty-acid--CoA ligase (ISO16) (EC 6.2.1.3), encoded by g.224181.CDS.2008 or g.224181.CDS.915 or g.224181.CDS.2874 or g.224181.CDS.56 or g.224181.CDS.2767 or g.224181.CDS.1361.
- ATP + CoA + Fatty acid (Iso-C17:0) <=> AMP + fa11coa, Iso-C17:0 CoA Isoheptadecanoyl-CoA + Diphosphate in the cytoplasm. fatty-acid--CoA ligase (ISO17) (EC 6.2.1.3), encoded by g.224181.CDS.915 or g.224181.CDS.2008 or g.224181.CDS.2874 or g.224181.CDS.56 or g.224181.CDS.2767 or g.224181.CDS.1361.
- Acetoacetyl-CoA + H+ + NADH <=> (S)-3-hydroxybutanoyl-CoA(4-) + NAD+ in the cytoplasm. 3-hydroxyacyl-CoA dehydrogenase (acetoacetyl-CoA) (EC 1.1.1.35), encoded by ((g.224181.CDS.238 or g.224181.CDS.793 or g.224181.CDS.2277 or g.224181.CDS.2133) and unknown gene) or g.224181.CDS.793 or g.224181.CDS.2277 or g.224181.CDS.2133 or g.224181.CDS.238.
- (S)-3-hydroxybutanoyl-CoA(4-) <=> crotonoyl-CoA(4-) + H2O in the cytoplasm. 3-hydroxyacyl-CoA dehydratase (3-hydroxybutanoyl-CoA) (EC 4.2.1.17), encoded by g.224181.CDS.177 or g.224181.CDS.2241 or g.224181.CDS.1792 or g.224181.CDS.1200.
- 3-Oxohexanoyl-CoA + H+ + NADH <=> (S)-3-Hydroxyhexanoyl-CoA + NAD+ in the cytoplasm. 3-hydroxyacyl-CoA dehydrogenase (3-oxohexanoyl-CoA) (EC 1.1.1.35), encoded by ((g.224181.CDS.2277 or g.224181.CDS.2133 or g.224181.CDS.793 or g.224181.CDS.238) and unknown gene) or g.224181.CDS.2133 or g.224181.CDS.2277 or g.224181.CDS.793 or g.224181.CDS.238.
- 3-Oxooctanoyl-CoA + H+ + NADH <=> (S)-3-Hydroxyoctanoyl-CoA + NAD+ in the cytoplasm. 3-hydroxyacyl-CoA dehydrogenase (3-oxooctanoyl-CoA) (EC 1.1.1.35), encoded by ((g.224181.CDS.793 or g.224181.CDS.2133 or g.224181.CDS.2277 or g.224181.CDS.238) and unknown gene) or g.224181.CDS.238 or g.224181.CDS.2277 or g.224181.CDS.2133 or g.224181.CDS.793.
- (S)-3-Hydroxyoctanoyl-CoA <=> H2O + trans-Oct-2-enoyl-CoA in the cytoplasm. 3-hydroxyacyl-CoA dehydratase (3-hydroxyoctanoyl-CoA) (EC 4.2.1.17), encoded by g.224181.CDS.1792 or g.224181.CDS.2241 or g.224181.CDS.177 or g.224181.CDS.1200.
- 3-Oxodecanoyl-CoA + H+ + NADH <=> (S)-3-Hydroxydecanoyl-CoA + NAD+ in the cytoplasm. 3-hydroxyacyl-CoA dehydrogenase (3-oxodecanoyl-CoA) (EC 1.1.1.35), encoded by ((g.224181.CDS.238 or g.224181.CDS.2277 or g.224181.CDS.2133 or g.224181.CDS.793) and unknown gene) or g.224181.CDS.238 or g.224181.CDS.2133 or g.224181.CDS.2277 or g.224181.CDS.793.
- (S)-3-Hydroxydecanoyl-CoA <=> trans-Dec-2-enoyl-CoA + H2O in the cytoplasm. 3-hydroxyacyl-CoA dehydratase (3-hydroxydecanoyl-CoA) (EC 4.2.1.17), encoded by g.224181.CDS.1200 or g.224181.CDS.177 or g.224181.CDS.2241 or g.224181.CDS.1792.
- 3-Oxododecanoyl-CoA + H+ + NADH <=> (S)-3-Hydroxydodecanoyl-CoA + NAD+ in the cytoplasm. 3-hydroxyacyl-CoA dehydrogenase (3-oxododecanoyl-CoA) (EC 1.1.1.35), encoded by ((g.224181.CDS.238 or g.224181.CDS.2133 or g.224181.CDS.2277 or g.224181.CDS.793) and unknown gene) or g.224181.CDS.238 or g.224181.CDS.793 or g.224181.CDS.2277 or g.224181.CDS.2133.
- (S)-3-Hydroxydodecanoyl-CoA <=> trans-Dodec-2-enoyl-CoA + H2O in the cytoplasm. 3-hydroxyacyl-CoA dehydratase (3-hydroxydodecanoyl-CoA) (EC 4.2.1.17), encoded by g.224181.CDS.2241 or g.224181.CDS.177 or g.224181.CDS.1792 or g.224181.CDS.1200.
- 3-Oxotetradecanoyl-CoA + H+ + NADH <=> (S)-3-Hydroxytetradecanoyl-CoA + NAD+ in the cytoplasm. 3-hydroxyacyl-CoA dehydrogenase (3-oxotetradecanoyl-CoA) (EC 1.1.1.35), encoded by (unknown gene and (g.224181.CDS.238 or g.224181.CDS.793 or g.224181.CDS.2133 or g.224181.CDS.2277)) or g.224181.CDS.2277 or g.224181.CDS.2133 or g.224181.CDS.793 or g.224181.CDS.238.
- (S)-3-Hydroxytetradecanoyl-CoA <=> H2O + trans-Tetradec-2-enoyl-CoA in the cytoplasm. 3-hydroxyacyl-CoA dehydratase (3-hydroxytetradecanoyl-CoA) (EC 4.2.1.17), encoded by g.224181.CDS.1200 or g.224181.CDS.1792 or g.224181.CDS.2241 or g.224181.CDS.177.
- 3-oxopalmitoyl-CoA(4-) + H+ + NADH <=> (S)-3-Hydroxyhexadecanoyl-CoA + NAD+ in the cytoplasm. 3-hydroxyacyl-CoA dehydrogenase (3-oxohexadecanoyl-CoA) (EC 1.1.1.35), encoded by (unknown gene and (g.224181.CDS.793 or g.224181.CDS.2133 or g.224181.CDS.2277 or g.224181.CDS.238)) or g.224181.CDS.2277 or g.224181.CDS.2133 or g.224181.CDS.793 or g.224181.CDS.238.
- (S)-3-Hydroxyhexadecanoyl-CoA <=> H2O + trans-Hexadec-2-enoyl-CoA in the cytoplasm. 3-hydroxyacyl-CoA dehydratase (3-hydroxyhexadecanoyl-CoA) (EC 4.2.1.17), encoded by g.224181.CDS.177 or g.224181.CDS.2241 or g.224181.CDS.1792 or g.224181.CDS.1200.
- (3S)-3-Hydroxyadipyl-CoA + NAD+ => H+ + NADH + 3-Oxoadipyl-CoA in the cytoplasm. 3-hydroxyadipyl-CoA dehydrogenase (NADH) (EC 1.1.1.35), encoded by (unknown gene and (g.224181.CDS.238 or g.224181.CDS.793 or g.224181.CDS.2277 or g.224181.CDS.2133)) or g.224181.CDS.238 or g.224181.CDS.2277 or g.224181.CDS.2133 or g.224181.CDS.793.

Subsystem: Fatty acid synthesis